Organism: Sphagnum fallax
Source: PlantRegMap
Method: promoter scan with the factor's binding motif, no further support

Genes with the motif in their promoter (541):
Sphfalx0004s0224, Sphfalx0029s0010, Sphfalx0086s0056, Sphfalx0077s0002, Sphfalx0026s0096, Sphfalx0089s0052, Sphfalx0043s0053, Sphfalx0147s0008, Sphfalx0137s0057, Sphfalx0450s0003, Sphfalx0201s0014, Sphfalx0049s0074, Sphfalx0107s0050, Sphfalx0081s0031, Sphfalx0043s0050, Sphfalx0172s0027, Sphfalx0004s0305, Sphfalx0044s0036, Sphfalx0054s0032, Sphfalx0216s0028, Sphfalx0182s0026, Sphfalx0002s0334, Sphfalx0005s0074, Sphfalx0164s0035, Sphfalx0123s0047,
Sphfalx0105s0070, Sphfalx0125s0033, Sphfalx0158s0024, Sphfalx0230s0014, Sphfalx0126s0016, Sphfalx0053s0125, Sphfalx0152s0009, Sphfalx0125s0001, Sphfalx0051s0044, Sphfalx0077s0097, Sphfalx0084s0077, Sphfalx0088s0017, Sphfalx0221s0014, Sphfalx0705s0001, Sphfalx0014s0134, Sphfalx0014s0101, Sphfalx0016s0050, Sphfalx0004s0112, Sphfalx0093s0056, Sphfalx0054s0035, Sphfalx0245s0017, Sphfalx0002s0123, Sphfalx0000s0739, Sphfalx0215s0024, Sphfalx0043s0078,
Sphfalx0169s0044, Sphfalx0000s0299, Sphfalx0039s0003, Sphfalx0034s0068, Sphfalx0387s0002, Sphfalx0182s0023, Sphfalx0044s0069, Sphfalx0227s0023, Sphfalx0302s0002, Sphfalx0049s0081, Sphfalx0053s0134, Sphfalx0080s0100, Sphfalx0509s0001, Sphfalx0002s0424, Sphfalx0271s0009, Sphfalx0125s0025, Sphfalx0012s0263, Sphfalx0013s0278, Sphfalx0026s0119, Sphfalx0096s0072, Sphfalx0123s0049, Sphfalx0000s0399, Sphfalx0176s0009, Sphfalx0206s0023, Sphfalx0002s0363,
Sphfalx0125s0063, Sphfalx0066s0010, Sphfalx0015s0024, Sphfalx0003s0210, Sphfalx0111s0024, Sphfalx0129s0027, Sphfalx0007s0174, Sphfalx0079s0101, Sphfalx0222s0029, Sphfalx0208s0010, Sphfalx0047s0136, Sphfalx0022s0016, Sphfalx0096s0047, Sphfalx0005s0118, Sphfalx0088s0030, Sphfalx0178s0018, Sphfalx0191s0001, Sphfalx0042s0033, Sphfalx0021s0126, Sphfalx0019s0095, Sphfalx0001s0014, Sphfalx0010s0111, Sphfalx0038s0105, Sphfalx0022s0025, Sphfalx0014s0109,
Sphfalx0367s0004, Sphfalx0155s0006, Sphfalx0066s0083, Sphfalx0005s0054, Sphfalx0110s0044, Sphfalx0004s0078, Sphfalx0040s0135, Sphfalx0242s0016, Sphfalx0008s0039, Sphfalx0048s0077, Sphfalx0027s0189, Sphfalx0266s0010, Sphfalx0032s0134, Sphfalx0102s0072, Sphfalx0011s0013, Sphfalx0170s0044, Sphfalx0079s0054, Sphfalx0238s0033, Sphfalx0306s0012, Sphfalx0450s0002, Sphfalx0034s0038, Sphfalx0009s0257, Sphfalx0462s0003, Sphfalx0292s0017, Sphfalx0065s0033,
Sphfalx0110s0012, Sphfalx0101s0001, Sphfalx0185s0028, Sphfalx0000s0307, Sphfalx0125s0050, Sphfalx0005s0307, Sphfalx0000s0756, Sphfalx0115s0062, Sphfalx0015s0007, Sphfalx0022s0018, Sphfalx0043s0097, Sphfalx0252s0011, Sphfalx0001s0085, Sphfalx0001s0273, Sphfalx0013s0071, Sphfalx0001s0225, Sphfalx0064s0072, Sphfalx0110s0021, Sphfalx0013s0263, Sphfalx0004s0171, Sphfalx0026s0069, Sphfalx0088s0058, Sphfalx0173s0012, Sphfalx0024s0002, Sphfalx0176s0035,
Sphfalx0030s0106, Sphfalx0123s0033, Sphfalx0213s0021, Sphfalx0037s0029, Sphfalx0003s0198, Sphfalx0040s0154, Sphfalx0059s0055, Sphfalx0110s0027, Sphfalx0028s0162, Sphfalx0112s0050, Sphfalx0001s0314, Sphfalx0002s0070, Sphfalx0016s0145, Sphfalx0074s0090, Sphfalx0056s0100, Sphfalx0330s0001, Sphfalx0013s0101, Sphfalx0026s0106, Sphfalx0114s0030, Sphfalx0061s0051, Sphfalx0128s0023, Sphfalx0229s0011, Sphfalx0117s0037, Sphfalx0268s0004, Sphfalx0014s0233,
Sphfalx0009s0107, Sphfalx0060s0079, Sphfalx0013s0245, Sphfalx0013s0279, Sphfalx0007s0155, Sphfalx0041s0055, Sphfalx0429s0003, Sphfalx0238s0015, Sphfalx0015s0128, Sphfalx0010s0155, Sphfalx0057s0032, Sphfalx0027s0091, Sphfalx0007s0173, Sphfalx0050s0078, Sphfalx0119s0056, Sphfalx0176s0030, Sphfalx0025s0124, Sphfalx0030s0107, Sphfalx0309s0008, Sphfalx0200s0021, Sphfalx0000s0553, Sphfalx0080s0033, Sphfalx0376s0007, Sphfalx0002s0362, Sphfalx0023s0115,
Sphfalx0163s0015, Sphfalx0028s0104, Sphfalx0078s0035, Sphfalx0117s0073, Sphfalx0007s0215, Sphfalx0113s0026, Sphfalx0067s0022, Sphfalx0126s0074, Sphfalx0008s0048, Sphfalx0082s0053, Sphfalx0010s0178, Sphfalx0002s0184, Sphfalx0018s0084, Sphfalx0038s0116, Sphfalx0064s0105, Sphfalx0012s0154, Sphfalx0425s0004, Sphfalx0002s0434, Sphfalx0024s0168, Sphfalx0216s0017, Sphfalx0067s0023, Sphfalx0141s0021, Sphfalx0034s0141, Sphfalx0244s0025, Sphfalx0045s0009,
Sphfalx0005s0038, Sphfalx0002s0261, Sphfalx0060s0017, Sphfalx0293s0004, Sphfalx0014s0201, Sphfalx0012s0125, Sphfalx0292s0001, Sphfalx0209s0034, Sphfalx0243s0015, Sphfalx0021s0173, Sphfalx0009s0315, Sphfalx0088s0088, Sphfalx0099s0072, Sphfalx0011s0194, Sphfalx0093s0024, Sphfalx0001s0283, Sphfalx0119s0048, Sphfalx0172s0026, Sphfalx0327s0006, Sphfalx0014s0023, Sphfalx0020s0174, Sphfalx0187s0031, Sphfalx0181s0046, Sphfalx0088s0019, Sphfalx0091s0009,
Sphfalx0008s0193, Sphfalx0301s0005, Sphfalx0015s0130, Sphfalx0100s0060, Sphfalx0196s0012, Sphfalx0024s0131, Sphfalx0013s0172, Sphfalx0011s0109, Sphfalx0002s0297, Sphfalx0247s0022, Sphfalx0061s0009, Sphfalx0041s0082, Sphfalx0028s0039, Sphfalx0004s0389, Sphfalx0194s0001, Sphfalx0020s0251, Sphfalx0209s0006, Sphfalx0197s0001, Sphfalx0038s0136, Sphfalx0124s0047, Sphfalx0012s0207, Sphfalx0023s0113, Sphfalx0085s0042, Sphfalx0056s0039, Sphfalx0008s0199,
Sphfalx0242s0017, Sphfalx0109s0085, Sphfalx0099s0073, Sphfalx0173s0030, Sphfalx0170s0021, Sphfalx0015s0104, Sphfalx0009s0128, Sphfalx0002s0296, Sphfalx0184s0017, Sphfalx0018s0002, Sphfalx0361s0003, Sphfalx0083s0065, Sphfalx0056s0030, Sphfalx0002s0418, Sphfalx0005s0293, Sphfalx0020s0011, Sphfalx0102s0056, Sphfalx0003s0363, Sphfalx0079s0057, Sphfalx0231s0034, Sphfalx0176s0033, Sphfalx0207s0008, Sphfalx0003s0317, Sphfalx0026s0129, Sphfalx0013s0006,
Sphfalx0031s0115, Sphfalx0110s0066, Sphfalx0327s0008, Sphfalx0026s0105, Sphfalx0059s0084, Sphfalx0464s0001, Sphfalx0195s0035, Sphfalx0349s0005, Sphfalx0093s0061, Sphfalx0193s0031, Sphfalx0017s0100, Sphfalx0003s0325, Sphfalx0224s0029, Sphfalx0454s0004, Sphfalx0010s0249, Sphfalx0016s0004, Sphfalx0239s0014, Sphfalx0187s0006, Sphfalx0030s0039, Sphfalx0072s0074, Sphfalx0093s0020, Sphfalx0027s0018, Sphfalx0012s0201, Sphfalx0003s0275, Sphfalx0150s0013,
Sphfalx0000s0707, Sphfalx0208s0002, Sphfalx0104s0022, Sphfalx0001s0316, Sphfalx0015s0200, Sphfalx0146s0017, Sphfalx0289s0007, Sphfalx0109s0023, Sphfalx0036s0103, Sphfalx0043s0110, Sphfalx0090s0036, Sphfalx0024s0127, Sphfalx0227s0030, Sphfalx0009s0308, Sphfalx0026s0107, Sphfalx0066s0102, Sphfalx0017s0202, Sphfalx0077s0054, Sphfalx0116s0029, Sphfalx0022s0059, Sphfalx0001s0399, Sphfalx0016s0272, Sphfalx0009s0189, Sphfalx0041s0131, Sphfalx0013s0224,
Sphfalx0189s0018, Sphfalx0002s0007, Sphfalx0030s0119, Sphfalx0234s0011, Sphfalx0079s0053, Sphfalx0205s0010, Sphfalx0123s0002, Sphfalx0049s0131, Sphfalx0020s0123, Sphfalx0249s0016, Sphfalx0090s0054, Sphfalx0006s0288, Sphfalx0131s0054, Sphfalx0166s0001, Sphfalx0078s0036, Sphfalx0060s0070, Sphfalx0328s0012, Sphfalx0053s0015, Sphfalx0012s0159, Sphfalx0000s0505, Sphfalx0016s0186, Sphfalx0020s0071, Sphfalx0041s0009, Sphfalx0008s0220, Sphfalx0064s0005,
Sphfalx0030s0030, Sphfalx0081s0105, Sphfalx0090s0026, Sphfalx0014s0077, Sphfalx0283s0019, Sphfalx0085s0071, Sphfalx0038s0048, Sphfalx0025s0050, Sphfalx0079s0044, Sphfalx0066s0087, Sphfalx0016s0088, Sphfalx0007s0032, Sphfalx0311s0001, Sphfalx0015s0004, Sphfalx0256s0013, Sphfalx0117s0026, Sphfalx0094s0024, Sphfalx0100s0048, Sphfalx0454s0005, Sphfalx0096s0020, Sphfalx0045s0116, Sphfalx0332s0001, Sphfalx0036s0138, Sphfalx0010s0218, Sphfalx0070s0050,
Sphfalx0050s0122, Sphfalx0052s0044, Sphfalx0002s0067, Sphfalx0317s0006, Sphfalx0037s0153, Sphfalx0027s0065, Sphfalx0173s0008, Sphfalx0013s0270, Sphfalx0048s0109, Sphfalx0000s0417, Sphfalx0010s0059, Sphfalx0205s0031, Sphfalx0120s0001, Sphfalx0074s0059, Sphfalx0085s0005, Sphfalx0294s0007, Sphfalx0021s0072, Sphfalx0106s0068, Sphfalx0075s0050, Sphfalx0117s0039, Sphfalx0030s0026, Sphfalx0201s0011, Sphfalx0245s0016, Sphfalx0038s0150, Sphfalx0136s0041,
Sphfalx0112s0033, Sphfalx0008s0045, Sphfalx0150s0033, Sphfalx0220s0033, Sphfalx0120s0019, Sphfalx0004s0145, Sphfalx0013s0108, Sphfalx0217s0009, Sphfalx0006s0333, Sphfalx0183s0024, Sphfalx0127s0030, Sphfalx0005s0351, Sphfalx0035s0141, Sphfalx0215s0041, Sphfalx0003s0162, Sphfalx0273s0010, Sphfalx0011s0177, Sphfalx0023s0005, Sphfalx0406s0001, Sphfalx0102s0057, Sphfalx0410s0001, Sphfalx0101s0072, Sphfalx0024s0027, Sphfalx0025s0055, Sphfalx0225s0008,
Sphfalx0267s0011, Sphfalx0036s0150, Sphfalx0170s0020, Sphfalx0123s0051, Sphfalx0015s0152, Sphfalx0027s0182, Sphfalx0040s0163, Sphfalx0554s0001, Sphfalx0010s0069, Sphfalx0103s0024, Sphfalx0002s0131, Sphfalx0102s0003, Sphfalx0173s0040, Sphfalx0044s0018, Sphfalx0026s0094, Sphfalx0109s0079, Sphfalx0100s0037, Sphfalx0028s0114, Sphfalx0242s0011, Sphfalx0000s0557, Sphfalx0038s0021, Sphfalx0093s0003, Sphfalx0039s0005, Sphfalx0017s0093, Sphfalx0087s0101,
Sphfalx0150s0018, Sphfalx0070s0097, Sphfalx0145s0048, Sphfalx0115s0053, Sphfalx0108s0021, Sphfalx0145s0037, Sphfalx0006s0251, Sphfalx0135s0054, Sphfalx0003s0167, Sphfalx0015s0255, Sphfalx0051s0058, Sphfalx0055s0042, Sphfalx0047s0133, Sphfalx0025s0068, Sphfalx0010s0141, Sphfalx0048s0021, Sphfalx0071s0019, Sphfalx0110s0049, Sphfalx0002s0328, Sphfalx0000s0490, Sphfalx0115s0036, Sphfalx0075s0077, Sphfalx0000s0340, Sphfalx0205s0012, Sphfalx0001s0102,
Sphfalx0201s0026, Sphfalx0030s0128, Sphfalx0007s0278, Sphfalx0225s0001, Sphfalx0154s0007, Sphfalx0148s0018, Sphfalx0023s0169, Sphfalx0000s0364, Sphfalx0288s0014, Sphfalx0218s0023, Sphfalx0054s0103, Sphfalx0011s0078, Sphfalx0016s0058, Sphfalx0132s0053, Sphfalx0180s0005, Sphfalx0012s0020, Sphfalx0034s0019, Sphfalx0183s0027, Sphfalx0014s0068, Sphfalx0047s0021, Sphfalx0171s0047, Sphfalx0044s0063, Sphfalx0060s0033, Sphfalx0105s0026, Sphfalx0014s0048,
Sphfalx0215s0014, Sphfalx0027s0080, Sphfalx0014s0189, Sphfalx0038s0097, Sphfalx0000s0248, Sphfalx0097s0054, Sphfalx0040s0117, Sphfalx0013s0178, Sphfalx0069s0071, Sphfalx0293s0024, Sphfalx0028s0128, Sphfalx0240s0014, Sphfalx0052s0056, Sphfalx0178s0011, Sphfalx0009s0032, Sphfalx0050s0099

Regulon: Sphfalx0004s0336 targets
